A KEGG organism pathway
Organism: Clostridium diolis (Prokaryotes > Bacteria > Clostridia > Clostridium)
The steps and any description are KEGG's general ones. This genome's genes are matched to them by orthology.

## Interactions and regulation (reference wiring, genes placed by orthology)
  Sulfate/Thiosulfate is linked to the complex of F3K33_21440 [cysA] + cysW + cysT (relation type not given).
  Orthophosphate is linked to the complex of pstB + pstA + pstC (relation type not given).
  L-Glutamine is linked to F3K33_12245 [glnQ] (relation type not given).
  Taurine is linked to the complex of F3K33_16935 [tauB] + F3K33_16945 [tauC] (relation type not given).
  Alkanesulfonate is linked to F3K33_03460 [ssuB] (relation type not given).
  L-Aspartate/L-Glutamate/L-Glutamine is linked to the complex of F3K33_21330 [peb1B]/F3K33_21335 [peb1B] + F3K33_21345 [peb1C] (relation type not given).
  Bacitracin is linked to F3K33_13480 [bcrA] (relation type not given).
  Spermidine/Putrescine is linked to F3K33_25380 [potA] (relation type not given).
  Molybdate is linked to the complex of F3K33_09800 [modC] + modB + modA (relation type not given).
  L-Cystine is linked to F3K33_11325 [tcyN]/F3K33_17960 [tcyN] (relation type not given).
  L-Arginine/L-Lysine/L-Histidine is linked to F3K33_24400 [artR] (relation type not given).
  Maltose/Maltodextrin is linked to ugpC (relation type not given).
  Betaine/Choline/L-Proline is linked to the complex of F3K33_14550 [opuA]/F3K33_17985 [opuA] + F3K33_17995 [opuBD] (relation type not given).
  Galactose oligosaccharide/Cyclomaltodextrin/Maltodextrin is linked to ugpC (relation type not given).
  L-Valine/L-Leucine/L-Isoleucine is linked to the complex of F3K33_08755 [livF]/F3K33_13960 [livF]/F3K33_25875 [livF] + F3K33_08750 [livG]/F3K33_13965 [livG]/F3K33_25870 [livG] + F3K33_08745 [livM]/F3K33_13970 [livM]/F3K33_25865 [livM] + F3K33_08740 [livH]/F3K33_13975 [livH]/F3K33_25860 [livH] + F3K33_08735 [livK] group (F3K33_08735 [livK], F3K33_08760 [livK], F3K33_13980 [livK], F3K33_25855 [livK]) (relation type not given).
  Melibiose/Raffinose/Isomaltotriose is linked to the complex of ugpC + F3K33_04000 [msmE] (relation type not given).
  Mannitol/D-Sorbitol is linked to ugpC (relation type not given).
  D-Methionine is linked to the complex of F3K33_03555 [metI] + F3K33_03560 [metQ] (relation type not given).
  Sucrose/Maltose/alpha,alpha-Trehalose is linked to ugpC (relation type not given).
  Aldotetraouronic acid is linked to F3K33_24175 [lplA] (relation type not given).
  Oligopeptide is linked to the complex of F3K33_25325 [oppF] + F3K33_25330 [oppD] + F3K33_25335 [oppC] + F3K33_25340 [oppB] + F3K33_01960 [oppA]/F3K33_25320 [oppA] (relation type not given).
  Cellobiose is linked to ugpC (relation type not given).
  alpha-1,5-L-Arabinobiose/alpha-1,5-L-Arabinotriose/alpha-1,5-L-Arabinotetraose is linked to ugpC (relation type not given).
  Chitobiose is linked to ugpC (relation type not given).
  Coelichelin/Fe-enterobactin is linked to F3K33_19220 [fepC] (relation type not given).
  D-Glucose/D-Mannose is linked to ugpC (relation type not given).
  Zinc cation is linked to the complex of F3K33_22165 [znuC] + F3K33_02875 [znuA] (relation type not given).
  Methyl beta-D-galactoside is linked to the complex of F3K33_22710 [mglA] + mglC + F3K33_16780 [mglB]/F3K33_22680 [mglB] (relation type not given).
  D-Xylose is linked to the complex of F3K33_12180 [xylG] + xylF (relation type not given).
  AI-2/D-Ribose/D-Xylose is linked to the complex of F3K33_18775 [rbsA]/F3K33_25540 [rbsA] + F3K33_20865 [rbsB]/F3K33_25530 [rbsB] (relation type not given).
  D-Galactofuranose is linked to the complex of F3K33_22850 [ytfR] + yjfF (relation type not given).
  Cobalt ion is linked to F3K33_18960 [cbiM] (relation type not given).
  Nickel is linked to F3K33_18960 [cbiM] (relation type not given).
  Biotin is linked to F3K33_01080 [ecfA2] (relation type not given).

## Genes
  F3K33_08750: ABC transporter ATP-binding protein [K01995]
  F3K33_13965: ABC transporter ATP-binding protein [K01995]
  F3K33_25870: ABC transporter ATP-binding protein [K01995]
  F3K33_08755: ABC transporter ATP-binding protein [K01996]
  F3K33_13960: ABC transporter ATP-binding protein [K01996]
  F3K33_25875: ABC transporter ATP-binding protein [K01996]
  F3K33_08740: branched-chain amino acid ABC transporter permease [K01997]
  F3K33_13975: branched-chain amino acid ABC transporter permease [K01997]
  F3K33_25860: branched-chain amino acid ABC transporter permease [K01997]
  F3K33_08745: branched-chain amino acid ABC transporter permease [K01998]
  F3K33_13970: branched-chain amino acid ABC transporter permease [K01998]
  F3K33_25865: branched-chain amino acid ABC transporter permease [K01998]
  F3K33_08735: ABC transporter substrate-binding protein [K01999]
  F3K33_08760: ABC transporter substrate-binding protein [K01999]
  F3K33_13980: ABC transporter substrate-binding protein [K01999]
  F3K33_25855: ABC transporter substrate-binding protein [K01999]
  F3K33_18960: energy-coupling factor ABC transporter permease [K02007]
  F3K33_09800: ATP-binding cassette domain-containing protein [K02017; EC 7.3.2.5]
  modB (F3K33_09805): molybdate transport system permease protein [K02018]
  modA (F3K33_09930): molybdate transport system substrate-binding protein [K02020]
  pstB (F3K33_06105): phosphate ABC transporter ATP-binding protein [K02036; EC 7.3.2.1]
  pstC (F3K33_06095): phosphate transport system permease protein [K02037]
  pstA (F3K33_06100): phosphate transport system permease protein [K02038]
  F3K33_21440: ABC transporter ATP-binding protein [K02045; EC 7.3.2.3]
  cysT (F3K33_21450): sulfate/thiosulfate transport system permease protein [K02046]
  cysW (F3K33_21445): sulfate/thiosulfate transport system permease protein [K02047]
  F3K33_03555: ABC transporter permease [K02072]
  F3K33_03560: MetQ/NlpA family ABC transporter substrate-binding protein [K02073]
  F3K33_17995: ABC transporter permease [K05846]
  F3K33_14550: betaine/proline/choline family ABC transporter ATP-binding protein [K05847; EC 7.6.2.9]
  F3K33_17985: ABC transporter ATP-binding protein [K05847; EC 7.6.2.9]
  ftsE (F3K33_15155): cell division transport system ATP-binding protein [K09812]
  ftsE (F3K33_24975): cell division transport system ATP-binding protein [K09812]
  F3K33_02875: ABC transporter substrate-binding protein [K09815]
  F3K33_22165: metal ABC transporter ATP-binding protein [K09817; EC 7.2.2.20]
  F3K33_12245: amino acid ABC transporter ATP-binding protein [K10038; EC 7.4.2.1]
  F3K33_21330: amino acid ABC transporter permease [K10040]
  F3K33_21335: amino acid ABC transporter permease [K10040]
  F3K33_21345: amino acid ABC transporter ATP-binding protein [K10041; EC 7.4.2.1]
  ugpC (F3K33_04685): multiple sugar transport system ATP-binding protein [K10112; EC 7.5.2.-]
  F3K33_04000: extracellular solute-binding protein [K10117]
  F3K33_20865: sugar ABC transporter substrate-binding protein [K10439]
  F3K33_25530: sugar ABC transporter substrate-binding protein [K10439]
  F3K33_18775: sugar ABC transporter ATP-binding protein [K10441; EC 7.5.2.7]
  F3K33_25540: sugar ABC transporter ATP-binding protein [K10441; EC 7.5.2.7]
  F3K33_16780: galactose ABC transporter substrate-binding protein [K10540]
  F3K33_22680: galactose ABC transporter substrate-binding protein [K10540]
  mglC (F3K33_22705): methyl-galactoside transport system permease protein [K10541]
  F3K33_22710: sugar ABC transporter ATP-binding protein [K10542; EC 7.5.2.11]
  xylF (F3K33_12175): D-xylose transport system substrate-binding protein [K10543]
  F3K33_12180: xylose ABC transporter ATP-binding protein [K10545; EC 7.5.2.10]
  F3K33_22795: sugar ABC transporter substrate-binding protein [K10546]
  F3K33_22850: sugar ABC transporter ATP-binding protein [K10820; EC 7.5.2.9]
  F3K33_25325: dipeptide ABC transporter ATP-binding protein [K10823]
  F3K33_16935: ABC transporter ATP-binding protein [K10831; EC 7.6.2.7]
  F3K33_25380: ABC transporter ATP-binding protein [K11072; EC 7.6.2.11]
  F3K33_16945: ABC transporter permease subunit [K15552]
  F3K33_03460: ABC transporter ATP-binding protein [K15555; EC 7.6.2.14]
  F3K33_01960: peptide ABC transporter substrate-binding protein [K15580]
  F3K33_25320: peptide ABC transporter substrate-binding protein [K15580]
  F3K33_25340: ABC transporter permease [K15581]
  F3K33_25335: ABC transporter permease [K15582]
  F3K33_25330: ABC transporter ATP-binding protein [K15583]
  F3K33_01080: energy-coupling factor transporter ATPase [K16787; EC 7.-.-.-]
  F3K33_11325: amino acid ABC transporter ATP-binding protein [K16960; EC 7.4.2.1]
  F3K33_17960: amino acid ABC transporter ATP-binding protein [K16960; EC 7.4.2.1]
  F3K33_24175: extracellular solute-binding protein [K17318]
  F3K33_10445: ABC transporter ATP-binding protein [K18887]
  F3K33_14120: ABC transporter ATP-binding protein [K18889]
  F3K33_13480: ATP-binding cassette domain-containing protein [K19309]
  lsa (F3K33_15710): lincosamide and streptogramin A transport system ATP-binding/permease protein [K19350]
  F3K33_16905: lantibiotic protection ABC transporter ATP-binding protein [K20490]
  F3K33_16900: lantibiotic immunity ABC transporter MutE/EpiE family permease subunit [K20491]
  F3K33_16895: lantibiotic immunity ABC transporter MutG family permease subunit [K20492]
  F3K33_24400: amino acid ABC transporter ATP-binding protein [K23060; EC 7.4.2.1]
  F3K33_21455: sulfate ABC transporter substrate-binding protein [K23163]
  F3K33_19220: ABC transporter ATP-binding protein [K23188; EC 7.2.2.17, 7.2.2.-]
  yjfF (F3K33_22840): sugar ABC transporter permease YjfF [K23509]

The pathway described above: ABC transporters - Clostridium diolis
KEGG pathway cdy02010
Class: Environmental Information Processing > Membrane transport
